A KEGG organism pathway
Organism: Nocardia sp. CS682 (Prokaryotes > Bacteria > Actinomycetota > Nocardia)
Projected from a reference pathway through KEGG orthologs, so not all of it need apply to this organism.

## Reactions
* 2-Hydroxy-2,4-pentadienoate => 4-Hydroxy-2-oxopentanoate. 2-Hydroxy-2,4-pentadienoate + H2O <=> 4-Hydroxy-2-oxopentanoate (R02601, EC 4.2.1.80). Catalysed by 2-keto-4-pentenoate hydratase: DMB37_23565.
* 4-Hydroxy-2-oxopentanoate => Pyruvate + Acetaldehyde. Acetaldehyde + Pyruvate <=> 4-Hydroxy-2-oxopentanoate (R00750, EC 4.1.3.39). Catalysed by 4-hydroxy 2-oxovalerate aldolase: dmpG (DMB37_23575).
* Acetaldehyde <=> Acetyl-CoA. Acetaldehyde + CoA + NAD+ <=> Acetyl-CoA + NADH + H+ (R00228, EC 1.2.1.10). Catalysed by acetaldehyde dehydrogenase: DMB37_23570.
* 2-Hydroxy-5-methyl-cis,cis-muconate <=> 2-Oxo-5-methyl-cis-muconate (R05389, EC 5.3.2.6). Catalysed by 4-oxalocrotonate tautomerase: DMB37_08545.

This pathway is Xylene degradation - Nocardia sp. CS682.
KEGG pathway noz00622
Class: Metabolism > Xenobiotics biodegradation and metabolism
